Nucleotide Salvage Pathway in Lamprocystis purpurea DSM 4197
Subsystem of EMBL GEMs Lamprocystis purpurea DSM 4197, a genome-scale metabolic model of Lamprocystis purpurea DSM 4197. It holds 87 reactions and 57 genes.
The model file names no subsystems; reactions are grouped by the subsystem or pathway that their identifiers have in BiGG, VMH, KEGG or MetaCyc, so a group may be only a fragment of its pathway.

- AMP + ATP ⇌ 2 ADP in the cytosol. Adenylate kinase (EC 2.7.4.3), encoded by WP_020506390.1.
- AMP + GTP ⇌ ADP + GDP in the cytosol. Adentylate kinase (GTP) (EC 2.7.4.4), encoded by WP_020506390.1.
- ATP → CAMP + Diphosphate in the cytosol. Adenylate cyclase (EC 4.6.1.1), encoded by WP_020505877.1 or WP_020508185.1 or WP_083924433.1.
- CAMP + H2O → AMP + H+ in the cytosol. 3',5'-cyclic-nucleotide phosphodiesterase (EC 3.1.4.53), encoded by WP_020505385.1 or WP_020505927.1 or WP_083924597.1.
- Adenine + 5-Phospho-alpha-D-ribose 1-diphosphate → AMP + Diphosphate in the cytosol. Adenine phosphoribosyltransferase (EC 2.4.2.8), encoded by WP_020508417.1.
- 2 ATP + H+ → P1,P4-Bis(5'-adenosyl) tetraphosphate + Diphosphate in the cytosol. Ap4A synthetase (EC 2.7.7), encoded by WP_020506312.1.
- P1,P4-Bis(5'-adenosyl) tetraphosphate + H2O → 2 ADP + 2 H+ in the cytosol. Ap4A hydrolase (EC 3.6.1.41), encoded by WP_020504609.1.
- ATP + H+ + H2O → ITP + Ammonium in the cytosol. ATP amine hydrolysis (spontaneous) (EC 3.5.4.18), spontaneous (no gene).
- AMP + ITP ⇌ ADP + IDP in the cytosol. Adentylate kinase (ITP), encoded by WP_020506390.1.
- H2O + ITP → H+ + IDP + Phosphate in the cytosol. Nucleoside-triphosphatase (ITP) (EC 3.6.1.5), encoded by WP_020502932.1.
- H2O + ITP → H+ + IMP + Diphosphate in the cytosol. Nucleoside triphosphate pyrophosphorylase (itp) (EC 3.6.1.8), encoded by WP_040529109.1.
- H2O + IMP → Inosine + Phosphate in the cytosol. 5'-nucleotidase (IMP) (EC 3.1.3.5), encoded by WP_020504774.1 or WP_026199331.1.
- Inosine + Phosphate ⇌ Hypoxanthine + Alpha-D-Ribose 1-phosphate in the cytosol. Purine-nucleoside phosphorylase (Inosine) (EC 2.4.2.15), no gene assigned.
- H2O + Hypoxanthine + NAD+ → H+ + NADH + Xanthine in the cytosol. Hypoxanthine dehydrogenase (EC 1.17.1.4), encoded by WP_020506525.1 or WP_020506526.1.
- H2O + NAD+ + Xanthine → H+ + NADH + Urate in the cytosol. Xanthine dehydrogenase (EC 1.17.1.4), encoded by WP_020506525.1 or WP_020506526.1.
- Hypoxanthine + 5-Phospho-alpha-D-ribose 1-diphosphate → IMP + Diphosphate in the cytosol. Hypoxanthine phosphoribosyltransferase (Hypoxanthine) (EC 2.4.2.8), encoded by WP_020505372.1.
- Deoxyinosine + Phosphate ⇌ 2-Deoxy-D-ribose 1-phosphate + Hypoxanthine in the cytosol. Purine-nucleoside phosphorylase (Deoxyinosine) (EC 2.4.2.4), no gene assigned.
- Deoxyuridine + Phosphate ⇌ 2-Deoxy-D-ribose 1-phosphate + Uracil in the cytosol. Deoxyuridine phosphorylase (EC 2.4.2.4), no gene assigned.
- Phosphate + Uridine ⇌ Alpha-D-Ribose 1-phosphate + Uracil in the cytosol. Pyrimidine-nucleoside phosphorylase (uracil) (EC 2.4.2.3), no gene assigned.
- Guanosine + Phosphate ⇌ Guanine + Alpha-D-Ribose 1-phosphate in the cytosol. Purine-nucleoside phosphorylase (Guanosine) (EC 2.4.2.15), no gene assigned.
- Guanine + 5-Phospho-alpha-D-ribose 1-diphosphate → GMP + Diphosphate in the cytosol. Guanine phosphoribosyltransferase (EC 2.4.2.8), encoded by WP_020505372.1.
- ATP + GMP ⇌ ADP + GDP in the cytosol. Guanylate kinase (GMP:ATP) (EC 2.7.4.8), encoded by WP_020508234.1.
- GMP + H2O → Guanosine + Phosphate in the cytosol. 5'-nucleotidase (GMP) (EC 3.1.3.5), encoded by WP_020504774.1 or WP_026199331.1 or WP_026199596.1.
- 5-Phospho-alpha-D-ribose 1-diphosphate + Uracil → Diphosphate + UMP in the cytosol. Uracil phosphoribosyltransferase (EC 2.4.2.9), encoded by WP_020507412.1.
- H2O + UMP → Phosphate + Uridine in the cytosol. 5'-nucleotidase (UMP) (EC 3.1.3.5), encoded by WP_020504774.1 or WP_026199331.1 or WP_026199596.1.
- ATP + Uridine → ADP + H+ + UMP in the cytosol. Uridine kinase  ATPUridine (EC 2.7.1.48), no gene assigned.
- ATP + UMP ⇌ ADP + UDP in the cytosol. UMP kinase (EC 2.7.4.4), encoded by WP_020505019.1 or WP_026199194.1.
- Cytosine + H+ + H2O → Ammonium + Uracil in the cytosol. Cytosine deaminase (EC 3.5.4.1), encoded by WP_020504366.1.
- ATP + CMP ⇌ ADP + CDP in the cytosol. Cytidylate kinase (CMP) (EC 2.7.4.25), encoded by WP_020505019.1.
- ATP + CDP ⇌ ADP + CTP in the cytosol. Nucleoside-diphosphate kinase (ATP:CDP) (EC 2.7.4.6), encoded by WP_020504350.1 or WP_020506390.1.
- CTP + H2O → CDP + H+ + Phosphate in the cytosol. Nucleoside-triphosphatase (CTP) (EC 3.6.1.5), encoded by WP_020502932.1.
- CDP + Reduced thioredoxin → DCDP + H2O + Oxidized thioredoxin in the cytosol. Ribonucleoside-diphosphate reductase (CDP) (EC 1.17.4.1), encoded by WP_020503205.1 or WP_020506396.1 or (WP_020505160.1 and WP_085954691.1).
- ATP + DCMP ⇌ ADP + DCDP in the cytosol. Cytidylate kinase (dCMP) (EC 2.7.4.25), encoded by WP_020505019.1.
- ATP + DCDP ⇌ ADP + DCTP in the cytosol. Nucleoside-diphosphate kinase (ATP:dCDP) (EC 2.7.4.6), encoded by WP_020504350.1 or WP_020506390.1.
- DCTP + H+ + H2O → DUTP + Ammonium in the cytosol. DCTP deaminase (EC 3.5.4.13), encoded by WP_020504709.1.
- DUTP + H2O → DUMP + H+ + Diphosphate in the cytosol. DUTP diphosphatase (EC 3.6.1.23), encoded by WP_026199794.1.
- DUMP + H2O → Deoxyuridine + Phosphate in the cytosol. 5'-nucleotidase (dUMP) (EC 3.1.3.89), encoded by WP_026199331.1 or WP_026199596.1.
- ATP + Deoxyuridine → ADP + DUMP + H+ in the cytosol. Deoxyuridine kinase (ATP:Deoxyuridine) (EC 2.7.1.21), encoded by WP_026199262.1.
- DUMP + 5,10-Methylenetetrahydrofolate → 7,8-Dihydrofolate + DTMP in the cytosol. Thymidylate synthase (EC 2.1.1.45), encoded by WP_020504093.1 or WP_020505396.1.
- ATP + DTMP ⇌ ADP + DTDP in the cytosol. DTMP kinase (EC 2.7.4.9), encoded by WP_026199654.1.
- ATP + DTDP ⇌ ADP + DTTP in the cytosol. Nucleoside-diphosphate kinase (ATP:dTDP) (EC 2.7.4.6), encoded by WP_020504350.1 or WP_020506390.1.
- DTTP + H2O → DTMP + H+ + Diphosphate in the cytosol. Nucleoside triphosphate pyrophosphorylase (dttp) (EC 3.6.1.19), encoded by WP_020504531.1.
- DTMP + H2O → Phosphate + Thymidine in the cytosol. 5'-nucleotidase (dTMP) (EC 3.1.3.89), encoded by WP_026199331.1 or WP_026199596.1.
- ATP + Thymidine → ADP + DTMP + H+ in the cytosol. Thymidine kinase (ATP:thymidine) (EC 2.7.1.21), encoded by WP_026199262.1.
- ATP + DUMP ⇌ ADP + DUDP in the cytosol. Uridylate kinase (dUMP) (EC 2.7.4.9), encoded by WP_026199194.1.
- ATP + DUDP ⇌ ADP + DUTP in the cytosol. Nucleoside-diphosphate kinase (ATP:dUDP) (EC 2.7.4.6), encoded by WP_020504350.1 or WP_020506390.1.
- DCTP + H2O → DCMP + H+ + Diphosphate in the cytosol. Nucleoside triphosphate pyrophosphorylase (dctp) (EC 3.6.1.65), encoded by WP_020504531.1.
- DCMP + H2O → Deoxycytidine + Phosphate in the cytosol. 5'-nucleotidase (dCMP) (EC 3.1.3.89), encoded by WP_026199331.1 or WP_026199596.1.
- CTP + H2O → CMP + H+ + Diphosphate in the cytosol. Nucleoside triphosphate pyrophosphorylase (ctp) (EC 3.6.1.8), encoded by WP_020504531.1.
- CTP + Reduced thioredoxin → DCTP + H2O + Oxidized thioredoxin in the cytosol. Ribonucleoside triphosphate reductase  CTP (EC 1.17.4.2), encoded by WP_020505587.1.
- 2 GTP → 2 Diphosphate + Cyclic diguanosine monophosphate in the cytosol. Diguanylate cyclase, encoded by WP_020504649.1 or WP_020505973.1 or WP_020506479.1 or WP_020506530.1 or WP_020507047.1 or WP_020508180.1 or WP_020508196.1 or WP_020508349.1 or WP_026199556.1 or WP_051088740.1 or WP_051088842.1 or WP_083924751.1 or WP_083924882.1 or WP_083924991.1 or WP_085954733.1.
- GTP + 2 H2O → GMP + 2 H+ + 2 Phosphate in the cytosol. GTP diphosphohydrolase (EC 3.6.1.5), encoded by WP_020506301.1.
- GTP + H+ + H2O → Ammonium + XTP in the cytosol. GTP amine hydrolysis (spontaneous), spontaneous (no gene).
- H2O + XTP → H+ + Diphosphate + Xanthosine 5'-phosphate in the cytosol. Nucleoside triphosphate pyrophosphorylase (xtp) (EC 3.6.1.66), encoded by WP_040529109.1.
- H2O + Xanthosine 5'-phosphate → Phosphate + Xanthosine in the cytosol. 5'-nucleotidase (XMP) (EC 3.1.3.5), encoded by WP_020504774.1 or WP_026199331.1 or WP_026199596.1.
- GTP → 3',5'-Cyclic GMP + Diphosphate in the cytosol. Guanylate cyclase (EC 4.6.1.2), encoded by WP_020505877.1 or WP_020508185.1.
- 3',5'-Cyclic GMP + H2O → GMP + H+ in the cytosol. 3',5'-cyclic-nucleotide phosphodiesterase (EC 3.1.4.35), encoded by WP_020505927.1 or WP_083924597.1.
- H2O + 5-Phosphoguanylyl(3->5)guanosine → 2 GMP + H+ in the cytosol. Linear diguanylate phosphodiesterase, no gene assigned.
- ATP + GDP ⇌ ADP + GTP in the cytosol. Nucleoside-diphosphate kinase (ATP:GDP) (EC 2.7.4.6), encoded by WP_020504350.1 or WP_020506390.1.
- ATP + UDP ⇌ ADP + UTP in the cytosol. Nucleoside-diphosphate kinase (ATP:UDP) (EC 2.7.4.6), encoded by WP_020504350.1 or WP_020506390.1.
- H2O + UTP → H+ + Diphosphate + UMP in the cytosol. Nucleoside triphosphate pyrophosphorylase (utp) (EC 3.6.1.8), encoded by WP_020504531.1.
- Reduced thioredoxin + UTP → DUTP + H2O + Oxidized thioredoxin in the cytosol. Ribonucleoside triphosphate reductase  UTP (EC 1.17.4.2), encoded by WP_020505587.1.
- ATP + H+ + Nicotinate D-ribonucleotide ⇌ Deamino-NAD+ + Diphosphate in the cytosol. Nicotinate-nucleotide adenylyltransferase (EC 2.7.7.18), encoded by WP_020504605.1.
- CMP + H2O → Cytidine + Phosphate in the cytosol. 5'-nucleotidase (CMP) (EC 3.1.3.91), encoded by WP_020504774.1 or WP_026199331.1 or WP_026199596.1.
- ATP + Cytidine → ADP + CMP + H+ in the cytosol. ATP:cytidine 5'-phosphotransferase (EC 2.7.1.48), no gene assigned.
- AMP + H2O → Adenosine + Phosphate in the cytosol. 5'-nucleotidase (AMP) (EC 3.1.3.5), encoded by WP_020504774.1 or WP_026199331.1 or WP_026199596.1.
- Adenosine + ATP → ADP + AMP + H+ in the cytosol. Adenosine kinase (EC 2.7.1.74), encoded by WP_020504627.1 or WP_020506390.1.
- GTP + H2O → GDP + H+ + Phosphate in the cytosol. Nucleoside-triphosphatase (GTP) (EC 3.6.5.6), encoded by WP_020502932.1.
- GTP + H2O → GMP + H+ + Diphosphate in the cytosol. Nucleoside triphosphate pyrophosphorylase (gtp) (EC 3.6.1.8), encoded by WP_020504531.1 or WP_020505902.1.
- ATP + H2O → AMP + H+ + Diphosphate in the cytosol. Nucleoside triphosphate pyrophosphorylase (atp) (EC 3.6.1.8), encoded by WP_020504531.1.
- ADP + Reduced thioredoxin → DADP + H2O + Oxidized thioredoxin in the cytosol. Ribonucleoside-diphosphate reductase (ADP) (EC 1.17.4.1), encoded by WP_020503205.1 or WP_020506396.1 or (WP_020505160.1 and WP_085954691.1).
- ATP + DAMP ⇌ ADP + DADP in the cytosol. Deoxyadenylate kinase (EC 2.7.4.3), encoded by WP_020506390.1 or WP_020507849.1.
- ATP + DADP ⇌ ADP + DATP in the cytosol. Nucleoside-diphosphate kinase (ATP:dADP) (EC 2.7.4.6), encoded by WP_020504350.1 or WP_020506390.1.
- DATP + H+ + H2O → DITP + Ammonium in the cytosol. DATP amine hydrolysis (spontaneous), spontaneous (no gene).
- DITP + H2O → DIMP + H+ + Diphosphate in the cytosol. Nucleoside triphosphate pyrophosphorylase (ditp) (EC 3.6.1.66), encoded by WP_040529109.1.
- DIMP + H2O → Deoxyinosine + Phosphate in the cytosol. 5'-nucleotidase (dIMP), encoded by WP_026199331.1.
- DATP + H2O → DAMP + H+ + Diphosphate in the cytosol. Nucleoside triphosphate pyrophosphorylase (datp) (EC 3.6.1.19), encoded by WP_020504531.1 or WP_020506494.1.
- DAMP + H2O → Deoxyadenosine + Phosphate in the cytosol. 5'-nucleotidase (dAMP) (EC 3.1.3.89), encoded by WP_026199331.1 or WP_026199596.1.
- GDP + Reduced thioredoxin → DGDP + H2O + Oxidized thioredoxin in the cytosol. Ribonucleoside-diphosphate reductase (GDP) (EC 1.17.4.1), encoded by WP_020503205.1 or WP_020506396.1 or (WP_020505160.1 and WP_085954691.1).
- ATP + DGMP ⇌ ADP + DGDP in the cytosol. Deoxyguanylate kinase (dGMP:ATP) (EC 2.7.4.8), encoded by WP_020508234.1.
- ATP + DGDP ⇌ ADP + DGTP in the cytosol. Nucleoside-diphosphate kinase (ATP:dGDP) (EC 2.7.4.6), encoded by WP_020504350.1 or WP_020506390.1.
- DGTP + H2O → DGMP + H+ + Diphosphate in the cytosol. Nucleoside triphosphate pyrophosphorylase (dgtp) (EC 3.6.1.19), encoded by WP_020504531.1 or WP_020505902.1.
- DGMP + H2O → Deoxyguanosine + Phosphate in the cytosol. 5'-nucleotidase (dGMP) (EC 3.1.3.89), encoded by WP_026199331.1 or WP_026199596.1.
- Reduced thioredoxin + UDP → DUDP + H2O + Oxidized thioredoxin in the cytosol. Ribonucleoside-diphosphate reductase (UDP) (EC 1.17.4.1), encoded by WP_020503205.1 or WP_020506396.1 or (WP_020505160.1 and WP_085954691.1).
- ATP + Reduced thioredoxin → DATP + H2O + Oxidized thioredoxin in the cytosol. Ribonucleoside triphosphate reductase  ATP (EC 1.17.4.2), encoded by WP_020505587.1.
- ATP + 2 Flavodoxin reduced + 2 H+ → DATP + 2 Flavodoxin semi oxidized + H2O in the cytosol. Ribonucleoside-triphosphate reductase (ATP) (flavodoxin), no gene assigned.
- GTP + Reduced thioredoxin → DGTP + H2O + Oxidized thioredoxin in the cytosol. Ribonucleoside triphosphate reductase  GTP (EC 1.17.4.2), encoded by WP_020505587.1.

Genes: WP_020506390.1, WP_020505877.1, WP_020508185.1, WP_083924433.1, WP_020504627.1, WP_020508417.1, WP_020504609.1, WP_020506312.1, WP_020504366.1, WP_020505019.1, WP_020507849.1, WP_020504709.1, WP_020508234.1, WP_020504649.1, WP_020505973.1, WP_020506479.1, WP_020506530.1, WP_020507047.1, WP_020508180.1, WP_020508196.1, WP_020508349.1, WP_026199556.1, WP_051088740.1, WP_051088842.1, WP_083924751.1, WP_083924882.1, WP_083924991.1, WP_085954733.1, WP_026199654.1, WP_026199262.1, WP_026199794.1, WP_020506301.1, WP_020505372.1, WP_020506525.1, WP_020506526.1, WP_020504350.1, WP_020504605.1, WP_026199331.1, WP_026199596.1, WP_020504774.1, WP_020502932.1, WP_020504531.1, WP_020505902.1, WP_040529109.1, WP_020506494.1, WP_020505385.1, WP_020505927.1, WP_083924597.1, WP_020503205.1, WP_020506396.1, WP_020505160.1, WP_085954691.1, WP_020505587.1, WP_020504093.1, WP_020505396.1, WP_026199194.1, WP_020507412.1